Protoporphyrin-IX biosynthesis in Aureimonas ureilytica

Class: Porphyrin-containing compound metabolism. Proteins placed by automatic annotation (unreviewed entries).

Sub-pathway: 5-aminolevulinate from glycine
Step 1 of 1: 5-aminolevulinate synthase (EC 2.3.1.37). Genes: NS365_17970 (A0A175RII7)
  succinyl-CoA + glycine + H(+) = 5-aminolevulinate + CO2 + CoA [RHEA:12921]

Sub-pathway: coproporphyrinogen-III from 5-aminolevulinate
Step 1 of 4: porphobilinogen synthase (EC 4.2.1.24). Genes: NS365_07310 (A0A175RSA0)
  2 5-aminolevulinate = porphobilinogen + 2 H2O + H(+) [RHEA:24064]
Step 2 of 4: hydroxymethylbilane synthase (EC 2.5.1.61). Genes: hemC (NS365_06215, A0A175RUS4)
  4 porphobilinogen + H2O = hydroxymethylbilane + 4 NH4(+) [RHEA:13185]
Step 4 of 4: uroporphyrinogen decarboxylase (EC 4.1.1.37). Genes: hemE (NS365_20860, A0A175RGT4)
  uroporphyrinogen III + 4 H(+) = coproporphyrinogen III + 4 CO2 [RHEA:19865]

Sub-pathway: protoporphyrinogen-IX from coproporphyrinogen-III (AdoMet route)
Step 1 of 1: coproporphyrinogen dehydrogenase (EC 1.3.98.3). Genes: NS365_17055 (A0A175RLL1)
  coproporphyrinogen III + 2 S-adenosyl-L-methionine = protoporphyrinogen IX + 2 5'-deoxyadenosine + 2 L-methionine + 2 CO2 [RHEA:15425]

Sub-pathway: protoporphyrin-IX from protoporphyrinogen-IX
Step 1 of 1. Genes: NS365_20850 (A0A175RG70), NS365_16875 (A0A175RLQ2)
  protoporphyrinogen IX + 3 A = protoporphyrin IX + 3 AH2 [RHEA:62000]
